Clusters of the STRING functional association network
Organism: Methanothermobacter thermautotrophicus str. Delta H

Mixed, incl. Glutamate synthase large subunit-like protein, archaeal type, and Glutamate synthase, large subunit domain 3 stand-alone protein: MTH_RS00460, MTH_RS00465, MTH_RS00470, MTH_RS00475, cutA, MTH_RS00850, MTH_186, MTH_RS00855, MTH_189, MTH_RS00870, MTH_RS00875, MTH_RS00885, MTH_RS00890, MTH_RS00300
Glutamate synthase large subunit-like protein, archaeal type, and Glutamate synthase, large subunit domain 3 stand-alone protein: MTH_RS00465, MTH_RS00470, MTH_189, MTH_RS00870, MTH_RS00875, MTH_RS00885
MFS transporter superfamily, and Winged helix-turn-helix DNA-binding: MTH_RS00460, MTH_RS00475, cutA, MTH_RS00890, MTH_RS00300
Mixed, incl. CBS domain, and Folate biosynthesis: queC, coaBC, MTH_RS05800, MTH_RS05805, MTH_RS05810, MTH_RS05825, MTH_RS05830, MTH_RS05835, MTH_RS05840, MTH_RS05845, queE, queD, MTH_RS05860, MTH_RS05865, MTH_RS05870, MTH_RS05880, MTH_RS05885, MTH_RS09010, MTH_RS09015, MTH_RS09020, pgk2, MTH_RS09030
CBS domain, and Folate biosynthesis: queC, MTH_RS05825, MTH_RS05830, MTH_RS05835, MTH_RS05840, MTH_RS05845, queE, queD, MTH_RS05860, MTH_RS05865, MTH_RS05870, MTH_RS05880, MTH_RS05885
CBS domain: MTH_RS05825, MTH_RS05830, MTH_RS05835, MTH_RS05840, MTH_RS05845
Mixed, incl. ATP-cone domain, and Calcineurin-like phosphoesterase domain, lpxH-type: MTH_RS09010, MTH_RS09015, MTH_RS09020, pgk2, MTH_RS09030
Mostly uncharacterized, incl. NAD biosynthetic process, and Sulfurtransferase activity: MTH_RS04830, MTH_RS04835, MTH_RS04845, MTH_RS04850, asd, MTH_RS04860, MTH_RS04865, MTH_RS04870, MTH_RS04875, hmdC, hmdB, MTH_RS05435, MTH_RS05440, MTH_RS05445, MTH_RS05450, MTH_RS05455, sufC, MTH_RS05465, MTH_RS06100, MTH_1278, MTH_RS06105, MTH_RS06115, MTH_RS06120, csd, MTH_RS06960, MTH_RS06965, MTH_RS00675, nadE, MTH_RS07970, ftsZ, nadA, MTH_RS08760, MTH_RS08765, MTH_RS08770, rnz, nadC, MTH_RS08785, MTH_RS09200
Mostly uncharacterized, incl. Sulfurtransferase activity, and Phospholipid biosynthesis: MTH_RS04830, MTH_RS04835, MTH_RS04845, MTH_RS04850, asd, MTH_RS04860, MTH_RS04865, MTH_RS04870, MTH_RS04875, hmdC, hmdB, MTH_RS05435, MTH_RS05440, MTH_RS05445, MTH_RS05450, MTH_RS05455, sufC, MTH_RS05465, MTH_RS06100, MTH_1278, MTH_RS06105, MTH_RS06115, MTH_RS06120, csd, MTH_RS06960, MTH_RS06965, MTH_RS07970, ftsZ, MTH_RS09200
Mostly uncharacterized, incl. Phospholipid biosynthesis, and Sortase E: MTH_RS04830, MTH_RS04835, MTH_RS04845, MTH_RS04850, asd, MTH_RS04860, MTH_RS04865, MTH_RS04870, MTH_RS04875, MTH_RS06100, MTH_1278, MTH_RS06105, MTH_RS06115, MTH_RS06120, MTH_RS06960, MTH_RS06965, ftsZ
Mixed, incl. Cytokinesis, and AAA domain: MTH_RS04845, MTH_RS06120, MTH_RS06960, MTH_RS06965, ftsZ
Mixed, incl. Zymogen, and Sortase E: asd, MTH_RS04860, MTH_RS04865, MTH_RS04870, MTH_RS04875
Mixed, incl. Biotin metabolism, and Iron-sulfur cluster assembly: hmdC, hmdB, MTH_RS05435, MTH_RS05440, MTH_RS05445, MTH_RS05450, MTH_RS05455, sufC, MTH_RS05465, csd, MTH_RS07970, MTH_RS09200
Mixed, incl. Metal-binding: MTH_RS05435, MTH_RS05440, MTH_RS05445, MTH_RS05450, MTH_RS05455
Mixed, incl. Sortase E, and RNA 3-end processing: MTH_RS08760, MTH_RS08765, MTH_RS08770, rnz, MTH_RS08785
Mixed, incl. Riboflavin metabolism, and Thiamine metabolic process: gch3, cofD, cofE, cobZ, MTH_RS05640, MTH_RS05645, mptA, MTH_RS05695, cofG, ribH, ribB, thiC1, MTH_RS07520, thiC2, MTH_RS08360, MTH_RS01065, MTH_RS01070, MTH_RS01075, fno, cofC, thiD, arfB, cofH, thiN
Mixed, incl. Thiamine metabolic process, and F420-0 metabolic process: cofD, cofE, MTH_RS05640, MTH_RS05645, mptA, MTH_RS05695, cofG, thiC1, MTH_RS07520, thiC2, MTH_RS08360, fno, cofC, thiD, cofH, thiN
Thiamine metabolic process, and Beta-grasp domain superfamily: thiC1, MTH_RS07520, thiC2, MTH_RS08360, thiD, thiN
F420-0 metabolic process, and F420, menaquinone cofactor biosynthesis: cofD, cofE, cofG, fno, cofC, cofH
Mixed, incl. Initiation factor, and Ribosomal protein L18e/L15P: eIF1A, rps12, rpl30, infB, rpl15, rps6e, rps11
Riboflavin metabolism: gch3, cobZ, ribH, ribB, MTH_RS01070, arfB
Mixed, incl. Secondary active transmembrane transporter activity, and Integral component of plasma membrane: MTH_RS04730, MTH_RS05070, MTH_RS05075, MTH_RS05080, MTH_RS05090, MTH_RS05655, MTH_RS06035, trkA, MTH_RS07240, MTH_RS07245, MTH_RS08080, MTH_RS09585, MTH_RS08085, MTH_RS08090, pgsA, MTH_RS08265, MTH_RS08275, MTH_RS08280, pstC, pstA, pstB, MTH_RS08300, MTH_RS08305, phoU, MTH_RS09035, MTH_RS01645, MTH_RS02345, MTH_RS02505, MTH_RS02520, MTH_RS02525, MTH_RS02530, MTH_RS02535, MTH_RS02540, MTH_RS02900, MTH_RS03560, MTH_RS03565, MTH_RS03570, MTH_RS03700, MTH_RS03705, MTH_RS03960
Mixed, incl. Potassium ion transport, and Cation transporting ATPase, C-terminus: MTH_RS04730, MTH_RS05070, MTH_RS05075, MTH_RS05080, MTH_RS05090, MTH_RS06035, trkA, MTH_RS07240, MTH_RS07245, MTH_RS01645, MTH_RS02345, MTH_RS02505, MTH_RS02520, MTH_RS02525, MTH_RS02530, MTH_RS02535, MTH_RS02540, MTH_RS02900, MTH_RS03560, MTH_RS03700, MTH_RS03705, MTH_RS03960
Mixed, incl. Potassium ion transport, and Cation transporting ATPase, C-terminus: MTH_RS04730, MTH_RS06035, trkA, MTH_RS07240, MTH_RS07245, MTH_RS01645, MTH_RS02345, MTH_RS02900, MTH_RS03560, MTH_RS03700, MTH_RS03705
Potassium ion transmembrane transport, and Cation/H+ exchanger: MTH_RS04730, MTH_RS06035, trkA, MTH_RS03560, MTH_RS03700
Mixed, incl. NurA domain, and EamA domain: MTH_RS02505, MTH_RS02520, MTH_RS02525, MTH_RS02530, MTH_RS02535, MTH_RS02540, MTH_RS03960
Mixed, incl. Phosphate ion transport, and Phosphate ion binding: MTH_RS05655, MTH_RS08080, MTH_RS09585, MTH_RS08085, MTH_RS08090, pgsA, MTH_RS08265, MTH_RS08275, MTH_RS08280, pstC, pstA, pstB, MTH_RS08300, MTH_RS08305, phoU, MTH_RS09035, MTH_RS03565, MTH_RS03570
Phosphate ion transport, and Phosphate ion binding: MTH_RS05655, MTH_RS08265, MTH_RS08275, MTH_RS08280, pstC, pstA, pstB, MTH_RS08300, MTH_RS08305, phoU
Inorganic phosphate transmembrane transporter activity, and Phosphate ion binding: MTH_RS08275, MTH_RS08280, pstC, pstA, pstB
Mixed, incl. CDP-alcohol phosphatidyltransferase, and PhoU-like domain superfamily: MTH_RS08080, MTH_RS09585, MTH_RS08085, MTH_RS08090, pgsA, MTH_RS09035
Mixed, incl. ABC-2 family transporter protein, and Domain of unknown function DUF4162: MTH_RS05185, MTH_RS05190, kaiC, MTH_RS05200, MTH_RS05210, MTH_RS05770, MTH_RS10060, MTH_RS06000, MTH_RS06540, MTH_RS06550, MTH_RS06555, MTH_RS06560, uppP, MTH_1429, MTH_RS07085, MTH_RS07090, MTH_RS07095, MTH_RS07100, MTH_RS07105, MTH_RS07110, MTH_RS07115, MTH_RS07155, MTH_RS03230, MTH_RS03235, MTH_RS03240, MTH_RS03245, MTH_RS03250, MTH_RS03255, sppA
Mixed, incl. ABC-2 family transporter protein, and Domain of unknown function DUF4162: MTH_RS05185, MTH_RS05190, kaiC, MTH_RS05200, MTH_RS05210, MTH_RS10060, MTH_RS06000, MTH_RS06540, MTH_RS06550, MTH_RS06555, MTH_RS06560, MTH_RS07085, MTH_RS07090, MTH_RS07095, MTH_RS07100, MTH_RS07105, MTH_RS07110, MTH_RS07115, MTH_RS07155
Mixed, incl. ABC-2 family transporter protein, and Domain of unknown function DUF4162: MTH_RS06540, MTH_RS06550, MTH_RS06555, MTH_RS06560, MTH_RS07085, MTH_RS07090, MTH_RS07095, MTH_RS07100, MTH_RS07105, MTH_RS07110, MTH_RS07115
Mixed, incl. ABC-2 transporter, and Glycoside transport: MTH_RS07085, MTH_RS07090, MTH_RS07095, MTH_RS07100, MTH_RS07105
Mixed, incl. KaiC domain, and ABC-2 transporter: MTH_RS05185, MTH_RS05190, kaiC, MTH_RS05200, MTH_RS05210, MTH_RS07155
Ribosome: rpl30e, rpl10e, rpl14, rpl24, rpl18a, eif6, rpl39e, rpl10, rpl32e, rpl18, rpl7ae, rpl34e, rpl3, rpl4, rpl23, rpl2, rpl37e, rpl37ae, rpl15e, rpl29
Mixed, incl. Band 7 domain, and AhpD-like: MTH_RS03230, MTH_RS03235, MTH_RS03240, MTH_RS03245, MTH_RS03250, MTH_RS03255
rRNA-binding, and Ribosome binding: rpl30e, rpl14, rpl24, rpl18a, eif6, rpl18, rpl7ae, rpl34e, rpl3, rpl23, rpl37e, rpl37ae, rpl15e
Mostly uncharacterized, incl. FMN metabolic process, and Coenzyme A biosynthetic process: MTH_RS06210, MTH_RS06215, MTH_RS06735, MTH_RS06750, albA, ribK, MTH_RS07670, MTH_RS02010, MTH_RS02015, MTH_RS02020, MTH_RS02025, MTH_RS02030, MTH_RS02675, MTH_RS02680, aroA, aroB, MTH_RS10030, MTH_RS10035, thpR, cca, MTH_RS03370, MTH_RS03375, MTH_RS03380, ribL
Mixed, incl. FMN metabolic process, and Coenzyme A biosynthetic process: ribK, MTH_RS07670, MTH_RS02010, MTH_RS02015, MTH_RS02020, MTH_RS02025, MTH_RS02030, MTH_RS02675, MTH_RS02680, aroA, aroB, MTH_RS10030, MTH_RS10035, thpR, cca, ribL
